Taurine and hypotaurine metabolism in Saccharomyces cerevisiae S288C
Subsystem of ecYeastGEM_batch (ecModels, model), a genome-scale metabolic model of Saccharomyces cerevisiae S288C. It holds 3 reactions and 3 genes.

reaction | equation | compartment | EC | gene rule | PMID
g-glutamyltransferase (No1) | glutathione + L-alanine + 1.5432e-06 prot_Q05902 => L-cysteinylglycine + L-gamma-glutamyl-L-alanine | cytoplasm | - | ECM38 [YLR299W] | -
glutamate decarboxylase (No1) | H+ + L-glutamate + 4.6874e-06 prot_Q04792 => CO2 + gamma-aminobutyrate | cytoplasm | - | GAD1 [YMR250W] | -
glutamate dehydrogenase (NAD) (No1) | H2O + L-glutamate + NAD + 1.1574e-05 prot_P33327 => 2-oxoglutarate + ammonium + H+ + NADH | cytoplasm | - | GDH2 [YDL215C] | -